LPS lipid A biosynthesis in Oceanobacillus arenosus

Class: Bacterial outer membrane biogenesis. Proteins placed by automatic annotation (unreviewed entries).

Member: glucosamine-1-phosphate N-acetyltransferase (EC 2.3.1.157); UDP-N-acetylglucosamine diphosphorylase (EC 2.7.7.23). Genes: glmU (CWR48_19975, A0A3D8PGU7)
  alpha-D-glucosamine 1-phosphate + acetyl-CoA = N-acetyl-alpha-D-glucosamine 1-phosphate + CoA + H(+) [RHEA:13725]
  N-acetyl-alpha-D-glucosamine 1-phosphate + UTP + H(+) = UDP-N-acetyl-alpha-D-glucosamine + diphosphate [RHEA:13509]
